A KEGG organism pathway
Organism: Chryseobacterium salivictor (Prokaryotes > Bacteria > Bacteroidota > Chryseobacterium)
Projected from a reference pathway through KEGG orthologs, so not all of it need apply to this organism.
Only part of this genome's gene assignments is listed here.

Reaction sequence 1
1. Chorismate => Anthranilate. Chorismate + Ammonia <=> Anthranilate + Pyruvate + H2O (R00985, EC 4.1.3.27). Catalysed by anthranilate synthase component I: trpE (NBC122_02104); anthranilate synthase component II: pabA (NBC122_02105). Alternatively: Chorismate + L-Glutamine <=> Anthranilate + Pyruvate + L-Glutamate (R00986, EC 4.1.3.27). Catalysed by anthranilate synthase component I: trpE; anthranilate synthase component II: pabA.
2. Anthranilate <=> N-(5-Phospho-D-ribosyl)anthranilate. N-(5-Phospho-D-ribosyl)anthranilate + Diphosphate <=> Anthranilate + 5-Phospho-alpha-D-ribose 1-diphosphate (R01073, EC 2.4.2.18). Catalysed by anthranilate phosphoribosyltransferase: trpD (NBC122_02106).
3. N-(5-Phospho-D-ribosyl)anthranilate <=> 1-(2-Carboxyphenylamino)-1-deoxy-D-ribulose 5-phosphate (R03509, EC 5.3.1.24). Catalysed by phosphoribosylanthranilate isomerase: trpF (NBC122_02108).
4. 1-(2-Carboxyphenylamino)-1-deoxy-D-ribulose 5-phosphate <=> Indoleglycerol phosphate. 1-(2-Carboxyphenylamino)-1-deoxy-D-ribulose 5-phosphate <=> Indoleglycerol phosphate + CO2 + H2O (R03508, EC 4.1.1.48). Catalysed by indole-3-glycerol phosphate synthase: trpC (NBC122_02107).
5. Indoleglycerol phosphate <=> L-Tryptophan. L-Serine + Indoleglycerol phosphate <=> L-Tryptophan + D-Glyceraldehyde 3-phosphate + H2O (R02722, EC 4.2.1.20). Catalysed by tryptophan synthase alpha chain: trpA (NBC122_02111); tryptophan synthase beta chain: trpB (NBC122_02109).

Reaction sequence 2 (genes listed for only part of it)
1. Phosphoenolpyruvate + D-Erythrose 4-phosphate => 2-Dehydro-3-deoxy-D-arabino-heptonate 7-phosphate. Reaction R01826.
2. 2-Dehydro-3-deoxy-D-arabino-heptonate 7-phosphate => 3-Dehydroquinate. 2-Dehydro-3-deoxy-D-arabino-heptonate 7-phosphate <=> 3-Dehydroquinate + Orthophosphate (R03083, EC 4.2.3.4). Catalysed by 3-dehydroquinate synthase: aroB (NBC122_02667).
3. 3-Dehydroquinate <=> 3-Dehydroshikimate. 3-Dehydroquinate <=> 3-Dehydroshikimate + H2O (R03084, EC 4.2.1.10). Catalysed by 3-dehydroquinate dehydratase II: aroQ (NBC122_00542).
4. 3-Dehydroshikimate <=> Shikimate. Reaction R02413.
5. Shikimate => Shikimate 3-phosphate. ATP + Shikimate <=> ADP + Shikimate 3-phosphate (R02412, EC 2.7.1.71). Catalysed by shikimate kinase: aroK (NBC122_00212).
6. Shikimate 3-phosphate <=> 5-O-(1-Carboxyvinyl)-3-phosphoshikimate. Phosphoenolpyruvate + Shikimate 3-phosphate <=> Orthophosphate + 5-O-(1-Carboxyvinyl)-3-phosphoshikimate (R03460, EC 2.5.1.19). Catalysed by 3-phosphoshikimate 1-carboxyvinyltransferase: aroA (NBC122_00483).
7. 5-O-(1-Carboxyvinyl)-3-phosphoshikimate => Chorismate. 5-O-(1-Carboxyvinyl)-3-phosphoshikimate <=> Chorismate + Orthophosphate (R01714, EC 4.2.3.5). Catalysed by chorismate synthase: aroC (NBC122_01490).

Reaction sequence 3
1. Chorismate <=> Prephenate (R01715, EC 5.4.99.5). Catalysed by chorismate mutase: aroF (NBC122_02477).
2. Prephenate => Phenylpyruvate. Prephenate <=> Phenylpyruvate + H2O + CO2 (R01373, EC 4.2.1.51). Catalysed by prephenate dehydratase: pheA (NBC122_00062).
3. Phenylpyruvate <=> L-Phenylalanine. L-Phenylalanine + 2-Oxoglutarate <=> Phenylpyruvate + L-Glutamate (R00694, EC 2.6.1.1, 2.6.1.9). Catalysed by aspartate aminotransferase: aspC (NBC122_01323), NBC122_02462, NBC122_02495; histidinol-phosphate aminotransferase: hisC2 (NBC122_02621).

Reaction sequence 4
1. Chorismate <=> Prephenate. Reaction R01715 (aroF), as in step 1 of reaction sequence 3.
2. Prephenate <=> 3-(4-Hydroxyphenyl)pyruvate. Prephenate + NAD+ <=> 3-(4-Hydroxyphenyl)pyruvate + CO2 + NADH + H+ (R01728, EC 1.3.1.12). Catalysed by prephenate dehydrogenase: tyrA (NBC122_02135).
3. 3-(4-Hydroxyphenyl)pyruvate <=> L-Tyrosine. L-Tyrosine + 2-Oxoglutarate <=> 3-(4-Hydroxyphenyl)pyruvate + L-Glutamate (R00734, EC 2.6.1.1, 2.6.1.9). Catalysed by aspartate aminotransferase: aspC, NBC122_02462, NBC122_02495; histidinol-phosphate aminotransferase: hisC2.

Further reactions
  L-Arogenate => L-Phenylalanine. L-Arogenate <=> L-Phenylalanine + H2O + CO2 (R00691, EC 4.2.1.51). Catalysed by prephenate dehydratase: pheA.
  Indoleglycerol phosphate <=> Indole. Indoleglycerol phosphate <=> Indole + D-Glyceraldehyde 3-phosphate (R02340, EC 4.2.1.20). Catalysed by tryptophan synthase alpha chain: trpA; tryptophan synthase beta chain: trpB.
  Indole => L-Tryptophan. L-Serine + Indole <=> L-Tryptophan + H2O (R00674, EC 4.2.1.20). Catalysed by tryptophan synthase alpha chain: trpA; tryptophan synthase beta chain: trpB.

Name of this pathway: Phenylalanine, tyrosine and tryptophan biosynthesis - Chryseobacterium salivictor
KEGG pathway csal00400
Class: Metabolism > Amino acid metabolism

Modules complete in this genome
  Tryptophan biosynthesis, chorismate => tryptophan (M00023)
